Murein Recycling in Pseudoalteromonas ulvae TC14
Subsystem of EMBL GEMs Pseudoalteromonas ulvae TC14, a genome-scale metabolic model of Pseudoalteromonas ulvae TC14. It holds 27 reactions and 21 genes.
The model file names no subsystems; reactions are grouped by the subsystem or pathway that their identifiers have in BiGG, VMH, KEGG or MetaCyc, so a group may be only a fragment of its pathway.

reaction | equation | compartment | EC | gene rule | PMID
L-alanyl-gamma-L-glutamate peptidase | L-alanine-L-glutamate + H2O => L-Alanine + L-Glutamate | cytosol | 3.4.13.18 | WP_086742853.1 | -
Murein D,D-endopeptidase (murein4px4px4p) (periplasm) | H2O + Three disacharide linked murein units (tetrapeptide crosslinked tetrapeptide (A2pm->D-ala) & tetrapeptide corsslinked tetrapeptide (A2pm->D-ala)) (middle of chain) => Three disacharide linked murein units (tetrapeptide crosslinked tetrapeptide (A2pm->D-ala), one uncrosslinked tetrapaptide) (middle of chain) | periplasm | - | - | -
Murein lytic transglycosylase (murein4px4p4p) (periplasm) | Three disacharide linked murein units (tetrapeptide crosslinked tetrapeptide (A2pm->D-ala), one uncrosslinked tetrapaptide) (middle of chain) => N-Acetyl-D-glucosamine(anhydrous)N-Acetylmuramyl-tetrapeptide + Two disacharide linked murein units, tetrapeptide corsslinked tetrapeptide (A2pm->D-ala) (middle of chain) | periplasm | - | WP_086743410.1 or WP_086743595.1 or WP_086744666.1 or WP_086745395.1 or WP_086745820.1 | -
N-Acetyl-D-glucosamine(anhydrous)N-Acetylmuramyl-tetrapeptide amidase (periplasm) | N-Acetyl-D-glucosamine(anhydrous)N-Acetylmuramyl-tetrapeptide + H2O => L-alanine-D-glutamate-meso-2,6-diaminoheptanedioate-D-alanine + N-Acetyl-D-glucosamine(anhydrous)N-Acetylmuramic acid | periplasm | - | WP_086744255.1 | -
Tetrapeptide (LalaDgluMdapDala) transport via ABC system (periplasm) | ATP [cytosol] + H2O [cytosol] + L-alanine-D-glutamate-meso-2,6-diaminoheptanedioate-D-alanine [periplasm] => L-alanine-D-glutamate-meso-2,6-diaminoheptanedioate-D-alanine [cytosol] + ADP [cytosol] + H+ [cytosol] + Phosphate [cytosol] | several | - | - | -
UDP-N-acetylmuramate:L-alanyl-gamma-D-glutamyl-meso-diaminopimelate-D-alanine ligase | L-alanine-D-glutamate-meso-2,6-diaminoheptanedioate-D-alanine + ATP + UDP-N-acetylmuramate => ADP + H+ + Phosphate + UDP-N-acetylmuramoyl-L-alanyl-D-gamma-glutamyl-meso-2,6-diaminopimelate-D-alanine | cytosol | - | WP_086744637.1 | -
UDP-N-acetylmuramoyl-L-alanyl-D-gamma-glutamyl-meso-2,6-diaminopimelate-D-alanine L,D-carboxypeptidase | H2O + UDP-N-acetylmuramoyl-L-alanyl-D-gamma-glutamyl-meso-2,6-diaminopimelate-D-alanine => D-Alanine + UDP-N-acetylmuramoyl-L-alanyl-D-gamma-glutamyl-meso-2,6-diaminopimelate | cytosol | - | - | -
GlcNAc-anhMurNAc transport in via proton symport (periplasm) | N-Acetyl-D-glucosamine(anhydrous)N-Acetylmuramic acid [periplasm] + H+ [periplasm] => N-Acetyl-D-glucosamine(anhydrous)N-Acetylmuramic acid [cytosol] + H+ [cytosol] | several | - | WP_086742545.1 | -
N-Acetyl-D-glucosamine(anhydrous)N-Acetylmuramyl beta -1,4-N-acetylglucosaminidase | N-Acetyl-D-glucosamine(anhydrous)N-Acetylmuramic acid + H2O => N-Acetyl-D-glucosamine + 1,6-anhydrous-N-Acetylmuramate | cytosol | - | WP_086745082.1 | -
N-acetylglucosamine kinase | N-Acetyl-D-glucosamine + ATP => N-Acetyl-D-glucosamine 6-phosphate + ADP + H+ | cytosol | 2.7.1.59 | WP_086745334.1 | -
1,6-anhydrous-N-Acetylmuramate kinase | 1,6-anhydrous-N-Acetylmuramate + ATP + H2O => N-acetylmuramate 6-phosphate + ADP + H+ | cytosol | - | WP_086745246.1 | -
GlcNAc-anhMurNAc tetrapeptide transport in via proton symport (periplasm) | N-Acetyl-D-glucosamine(anhydrous)N-Acetylmuramyl-tetrapeptide [periplasm] + H+ [periplasm] => N-Acetyl-D-glucosamine(anhydrous)N-Acetylmuramyl-tetrapeptide [cytosol] + H+ [cytosol] | several | - | WP_086742545.1 | -
N-Acetyl-D-glucosamine(anhydrous)N-Acetylmuramyl-tetrapeptide amidase | N-Acetyl-D-glucosamine(anhydrous)N-Acetylmuramyl-tetrapeptide + H2O => L-alanine-D-glutamate-meso-2,6-diaminoheptanedioate-D-alanine + N-Acetyl-D-glucosamine(anhydrous)N-Acetylmuramic acid | cytosol | - | WP_086742407.1 or WP_086745245.1 | -
N-Acetyl-D-glucosamine(anhydrous)N-Acetylmuramyl-tetrapeptide beta -1,4-N-acetylglucosaminidase | N-Acetyl-D-glucosamine(anhydrous)N-Acetylmuramyl-tetrapeptide + H2O => N-Acetyl-D-glucosamine + 1,6-anhydrous-N-Acetylmuramyl-tetrapeptide | cytosol | - | WP_086745082.1 | -
Anhydrous-N-Acetylmuramyl-tetrapeptide amidase | 1,6-anhydrous-N-Acetylmuramyl-tetrapeptide + H2O => L-alanine-D-glutamate-meso-2,6-diaminoheptanedioate-D-alanine + 1,6-anhydrous-N-Acetylmuramate | cytosol | - | WP_086742407.1 or WP_086745245.1 | -
Murein D,D-endopeptidase (murein4px4p) (periplasm) | H2O + Two disacharide linked murein units, tetrapeptide corsslinked tetrapeptide (A2pm->D-ala) (middle of chain) => Two linked disacharide tetrapeptide murein units (uncrosslinked, middle of chain) | periplasm | - | - | -
Murein lytic transglycosylase (murein4p4p) (periplasm) | Two linked disacharide tetrapeptide murein units (uncrosslinked, middle of chain) => 2 N-Acetyl-D-glucosamine(anhydrous)N-Acetylmuramyl-tetrapeptide | periplasm | - | WP_086743410.1 or WP_086743595.1 or WP_086744666.1 or WP_086745395.1 or WP_086745820.1 | -
Murein L,D-endopeptidase (murein5px3p) (periplasm) | H2O + Two disacharide linked murein units, pentapeptide corsslinked tripeptide (A2pm->A2pm) (middle of chain) => Two linked disacharide pentapeptide and tripeptide murein units (uncrosslinked, middle of chain) | periplasm | - | WP_086743635.1 or WP_086744177.1 or WP_086744319.1 or WP_086744777.1 or WP_086744778.1 or WP_086745035.1 or WP_086745278.1 | -
Murein lytic transglycosylase (murein4p3p) (periplasm) | Two linked disacharide tetrapeptide and tripeptide murein units (uncrosslinked, middle of chain) => N-Acetyl-D-glucosamine(anhydrous)N-Acetylmuramyl-tripeptide + N-Acetyl-D-glucosamine(anhydrous)N-Acetylmuramyl-tetrapeptide | periplasm | - | WP_086743410.1 or WP_086743595.1 or WP_086744666.1 or WP_086745395.1 or WP_086745820.1 | -
N-Acetyl-D-glucosamine(anhydrous)N-Acetylmuramyl-tripeptide amidase (periplasm) | N-Acetyl-D-glucosamine(anhydrous)N-Acetylmuramyl-tripeptide + H2O => L-alanine-D-glutamate-meso-2,6-diaminoheptanedioate + N-Acetyl-D-glucosamine(anhydrous)N-Acetylmuramic acid | periplasm | - | WP_086744255.1 | -
Tripeptide (LalaDgluMdap) transport via ABC system (periplasm) | ATP [cytosol] + H2O [cytosol] + L-alanine-D-glutamate-meso-2,6-diaminoheptanedioate [periplasm] => L-alanine-D-glutamate-meso-2,6-diaminoheptanedioate [cytosol] + ADP [cytosol] + H+ [cytosol] + Phosphate [cytosol] | several | - | - | -
UDP-N-acetylmuramate:L-alanyl-gamma-D-glutamyl-meso-diaminopimelate ligase | L-alanine-D-glutamate-meso-2,6-diaminoheptanedioate + ATP + UDP-N-acetylmuramate => ADP + H+ + Phosphate + UDP-N-acetylmuramoyl-L-alanyl-D-gamma-glutamyl-meso-2,6-diaminopimelate | cytosol | - | WP_086744637.1 | -
GlcNAc-anhMurNAc tripeptide transport in via proton symport (periplasm) | N-Acetyl-D-glucosamine(anhydrous)N-Acetylmuramyl-tripeptide [periplasm] + H+ [periplasm] => N-Acetyl-D-glucosamine(anhydrous)N-Acetylmuramyl-tripeptide [cytosol] + H+ [cytosol] | several | - | WP_086742545.1 | -
N-Acetyl-D-glucosamine(anhydrous)N-Acetylmuramyl-tripeptide amidase | N-Acetyl-D-glucosamine(anhydrous)N-Acetylmuramyl-tripeptide + H2O => L-alanine-D-glutamate-meso-2,6-diaminoheptanedioate + N-Acetyl-D-glucosamine(anhydrous)N-Acetylmuramic acid | cytosol | - | WP_086742407.1 or WP_086745245.1 | -
N-Acetyl-D-glucosamine(anhydrous)N-Acetylmuramyl-tripeptide beta -1,4-N-acetylglucosaminidase | N-Acetyl-D-glucosamine(anhydrous)N-Acetylmuramyl-tripeptide + H2O => N-Acetyl-D-glucosamine + 1,6-anhydrous-N-Acetylmuramyl-tripeptide | cytosol | - | WP_086745082.1 | -
Anhydrous-N-Acetylmuramyl-tripeptide amidase | 1,6-anhydrous-N-Acetylmuramyl-tripeptide + H2O => L-alanine-D-glutamate-meso-2,6-diaminoheptanedioate + 1,6-anhydrous-N-Acetylmuramate | cytosol | - | WP_086742407.1 or WP_086745245.1 | -
Murein lytic transglycosylase (murein3p3p) (periplasm) | Two linked disacharide tripeptide murein units (uncrosslinked, middle of chain) => 2 N-Acetyl-D-glucosamine(anhydrous)N-Acetylmuramyl-tripeptide | periplasm | - | WP_086743410.1 or WP_086743595.1 or WP_086744666.1 or WP_086745395.1 or WP_086745820.1 | -